Cell cycle organisation > mitosis and meiosis > meiotic recombination > meiotic crossover > class I interference-sensitive crossover pathway > SHOC1-PTD heterodimer > endonuclease component SHOC1/ZIP2
Arabidopsis thaliana, MapMan bin assignment (PLAZA 5.0)

Identifier: 13.3.5.5.1.4.2
Parent bin: Cell cycle organisation > mitosis and meiosis > meiotic recombination > meiotic crossover > class I interference-sensitive crossover pathway > SHOC1-PTD heterodimer

Genes assigned to this bin (1):
- SHOC1 (shortage in chiasmata 1)
